Lipoate biosynthesis in Aquidulcibacter paucihalophilus 19MK03-0.1R-21

Genome GCA_030285985.1 (Alphaproteobacteria); 2 of 3 orthologous groups present.

- LipA, Lipoate synthase (COG0320; EC 2.8.1.8): KB221_09495 (WIY68335.1, 320 aa)
  [[Fe-S] cluster scaffold protein carrying a second [4Fe-4S](2+) cluster] + N(6)-octanoyl-L-lysyl-[protein] + 2 oxidized [2Fe-2S]-[ferredoxin] + 2 S-adenosyl-L-methionine + 4 H(+) = [[Fe-S] cluster scaffold protein] + N(6)-[(R)-dihydrolipoyl]-L-lysyl-[protein] + 4 Fe(3+) + 2 hydrogen sulfide + 2 5'-deoxyadenosine + 2 L-methionine + 2 reduced [2Fe-2S]-[ferredoxin]
- LipB, Lipoate-protein ligase B (COG0321; EC 2.3.1.181): KB221_11265 (WIY68660.1, 238 aa)
  octanoyl-[ACP] + L-lysyl-[protein] = N(6)-octanoyl-L-lysyl-[protein] + holo-[ACP] + H(+)
Not found in this genome: LplA (COG0095)
